Pyrimidine biosynthesis in Phreatobacter cathodiphilus S-12

Genome GCF_003008515.1 (Alphaproteobacteria); 9 of 10 orthologous groups present.

- PyrB, Asparta (COG0540; Hte carbamoyltransferase, catalytic subunit): C6569_RS09000 (WP_106748528.1, 316 aa)
- AllB, Dihydroorotase (COG0044; EC 3.5.2.3): C6569_RS01420 (WP_106747165.1, 442 aa), C6569_RS09005 (WP_106748529.1, 433 aa), C6569_RS12265 (WP_106749118.1, 474 aa), C6569_RS14795 (WP_106749566.1, 493 aa)
- PyrD, Dihydroorotate dehydrogenase (COG0167; EC 1.3.5.2): C6569_RS01660 (WP_106747207.1, 359 aa)
- PyrE, Orotate phosphoribosyltransferase (COG0461; EC 2.4.2.10): C6569_RS05530 (WP_106747902.1, 197 aa)
- PyrF, Orotidine-5'-phosphate decarboxylase (COG0284; EC 4.1.1.23): C6569_RS03615 (WP_106747560.1, 243 aa)
- Adk, Adenylate kinase (COG0563; EC 2.7.4.3): C6569_RS06235 (WP_106748030.1, 193 aa), C6569_RS07655 (WP_106750943.1, 175 aa)
- PyrH, Uridylate kinase (COG0528; EC 2.7.4.22): C6569_RS07840 (WP_106748323.1, 238 aa)
- Ndk, Nucleoside diphosphate kinase (COG0105; EC 2.7.4.6): C6569_RS05425 (WP_106747875.1, 141 aa)
- PyrG, CTP synthase (UTP-ammonia lyase) (COG0504; EC 6.3.4.2): C6569_RS09095 (WP_106748546.1, 542 aa)
Not found in this genome: PyrC (COG0418)
